One subsystem of 16bestgem Saccharina latissima FEMALE, a genome-scale metabolic model of Saccharina latissima: 3 reactions and 5 genes.

1. RXN-20456
   NADPH + H2O => (R)-NADPHX  (cytosol)

2. (6R)-6beta-hydroxy-1,4,5,6-tetrahydronicotinamide-adenine-dinucleotide-phosphate 6-epimerase
   (R)-NADPHX => (S)-NADPHX  (cytosol)
   Genes: (S_latissima_F_contig1346_2561_1) or (S_latissima_F_contig780_15683_1) or (S_latissima_F_contig780_15684_1) or (S_latissima_F_contig49_12403_1) or (S_latissima_F_contig780_15684_1 and S_latissima_F_contig780_15683_1) or (S_latissima_F_contig2473_7749_1 and S_latissima_F_contig49_12403_1)

3. RXN-20457
   NADPH + H2O => (S)-NADPHX  (cytosol)

Subsystem: NADPH repair (prokaryotes)